L-leucine biosynthesis in Candidatus Methanobinarius endosymbioticus

Class: Amino-acid biosynthesis. Proteins placed by automatic annotation (unreviewed entries).

Sub-pathway: L-leucine from 3-methyl-2-oxobutanoate
Step 2 of 4: 3-isopropylmalate dehydratase (EC 4.2.1.33). Genes: hacA (ALNOE001_21670, A0A366M856), leuC (ALNOE001_14840, A0A366M979), leuD_2 (ALNOE001_14850, A0A366MBA2)
  (2R,3S)-3-isopropylmalate = (2S)-2-isopropylmalate [RHEA:32287]
Step 4 of 4: branched-chain-amino-acid transaminase (EC 2.6.1.42). Genes: ilvE (ALNOE001_16900, A0A366MAV1)
  L-valine + 2-oxoglutarate = 3-methyl-2-oxobutanoate + L-glutamate [RHEA:24813]
  L-leucine + 2-oxoglutarate = 4-methyl-2-oxopentanoate + L-glutamate [RHEA:18321]
  L-isoleucine + 2-oxoglutarate = (S)-3-methyl-2-oxopentanoate + L-glutamate [RHEA:24801]
